Organism: Oryza sativa Kitaake
Source: MapMan bin assignment (PLAZA 5.0)

Copper-containing amine oxidase (4):
OsKitaake04g058200 OsKitaake07g198600 OsKitaake06g143600 OsKitaake06g143700

FAD-dependent oxidase activities (7):
OsKitaake09g075200, OsKitaake03g072532, OsKitaake01g298700, OsKitaake04g304200, OsKitaake04g304300, OsKitaake04g267300, OsKitaake09g075300

MapMan bin: Polyamine metabolism > polyamine degradation
Identifier: 8.5
Parent bin: Polyamine metabolism
Child terms with annotated genes: Polyamine metabolism > polyamine degradation > copper-containing amine oxidase (CuAO) (4); Polyamine metabolism > polyamine degradation > FAD-dependent polyamine oxidase activities (7)
